Pathway: Nucleotide excision repair - Pomacea canaliculata (golden apple snail)
KEGG pathway pcan03420
Organism: Pomacea canaliculata (golden apple snail) (Eukaryotes > Animals > other Protostomes > Mollusks)
Projected from a reference pathway through KEGG orthologs, so not all of it need apply to this organism.
Class: Genetic Information Processing > Replication and repair

Nucleotide excision repair (NER) is a mechanism to recognize and repair bulky DNA damage caused by compounds, environmental carcinogens, and exposure to UV-light. In humans hereditary defects in the NER pathway are linked to at least three diseases: xeroderma pigmentosum (XP), Cockayne syndrome (CS), and trichothiodystrophy (TTD). The repair of damaged DNA involves at least 30 polypeptides within two different sub-pathways of NER known as transcription-coupled repair (TCR-NER) and global genome repair (GGR-NER). TCR refers to the expedited repair of lesions located in the actively transcribed strand of genes by RNA polymerase II (RNAP II). In GGR-NER the first step of damage recognition involves XPC-hHR23B complex together with XPE complex (in prokaryotes, uvrAB complex). The following steps of GGR-NER and TCR-NER are similar.

Genes
  112559116: RING-box protein 1 [K03868; EC 2.3.2.32]
  112555825: LOW QUALITY PROTEIN: cullin-4A-like [K10609]
  112558685: DNA damage-binding protein 1-like [K10610]
  112571780: DNA repair protein complementing XP-C cells-like [K10838]
  112571777: biorientation of chromosomes in cell division protein 1-like 1 [K10838]
  112573926: UV excision repair protein RAD23 homolog B-like [K10839]
  112573828: DNA excision repair protein ERCC-8-like isoform X1 [K10570]
  112558305: DNA excision repair protein ERCC-6-like [K10841]
  112564256: UV-stimulated scaffold protein A-like [K23720]
  112555697: LOW QUALITY PROTEIN: DNA-directed RNA polymerase II subunit RPB1-like [K03006; EC 2.7.7.6]
  112563715: DNA-directed RNA polymerase II subunit RPB2 [K03010; EC 2.7.7.6]
  112577294: DNA-directed RNA polymerase II subunit RPB3-like [K03011]
  112557229: LOW QUALITY PROTEIN: DNA-directed RNA polymerase II subunit RPB4-like [K03012]
  112573589: DNA-directed RNA polymerases I, II, and III subunit RPABC1-like [K03013]
  112566745: DNA-directed RNA polymerases I, II, and III subunit RPABC2-like [K03014]
  112567254: DNA-directed RNA polymerases I, II, and III subunit RPABC2-like [K03014]
  112570343: DNA-directed RNA polymerase II subunit RPB7 [K03015]
  112567979: LOW QUALITY PROTEIN: DNA-directed RNA polymerases I, II, and III subunit RPABC3-like [K03016]
  112571206: DNA-directed RNA polymerase II subunit RPB9-like [K03017]
  112561581: DNA-directed RNA polymerase II subunit RPB11 [K03008]
  112553855: DNA-directed RNA polymerase II subunit GRINL1A-like [K21987]
  112553685: cyclin-dependent kinase 7-like [K02202; EC 2.7.11.22, 2.7.11.23]
  112570670: CDK-activating kinase assembly factor MAT1-like [K10842]
  112557535: cyclin-H-like [K06634]
  112564709: LOW QUALITY PROTEIN: general transcription and DNA repair factor IIH helicase subunit XPB-like [K10843; EC 5.6.2.4]
  112570925: LOW QUALITY PROTEIN: general transcription and DNA repair factor IIH helicase subunit XPD-like [K10844; EC 5.6.2.3]
  112560237: general transcription factor IIH subunit 1-like isoform X1 [K03141]
  112556207: LOW QUALITY PROTEIN: general transcription factor IIH subunit 2-like [K03142]
  112561169: general transcription factor IIH subunit 3-like isoform X1 [K03143]
  112576370: general transcription factor IIH subunit 4-like [K03144]
  112554819: DNA repair protein complementing XP-G cells homolog [K10846]
  112554558: DNA repair protein complementing XP-A cells homolog [K10847]
  112561891: replication protein [K07466]
  112574234: replication protein [K10739]
  112565329: replication protein [K10740]
  112573070: DNA repair endonuclease XPF-like [K10848; EC 3.1.-.-]
  112562076: DNA excision repair protein ERCC-1-like [K10849]
  112560263: DNA polymerase delta catalytic subunit-like [K02327; EC 2.7.7.7]
  112558129: DNA polymerase delta subunit 2-like [K02328]
  112555521: LOW QUALITY PROTEIN: DNA polymerase delta subunit 3-like [K03504]
  112561511: DNA polymerase delta subunit 4-like [K03505]
  112561069: DNA polymerase delta subunit 4-like isoform X1 [K03505]
  112568791: LOW QUALITY PROTEIN: DNA polymerase epsilon catalytic subunit A-like [K02324; EC 2.7.7.7]
  112570008: DNA polymerase epsilon subunit 2-like isoform X1 [K02325; EC 2.7.7.7]
  112575273: DNA polymerase epsilon subunit 3-like [K02326; EC 2.7.7.7]
  112570364: DNA polymerase epsilon subunit 4-like [K03506; EC 2.7.7.7]
  112562557: proliferating cell nuclear antigen-like [K04802]
  112562465: replication factor [K10754]
